AGORA2 Desulfovibrio desulfuricans subsp aestuarii DSM 17919 ATCC 29578: Pentose and glucuronate interconversions
Organism: Desulfovibrio desulfuricans subsp aestuarii DSM 17919 ATCC 29578
3 reactions and 3 genes.

- D-ribulose 5-phosphate(2-) <=> D-Arabinose 5-phosphate in the cytosol. arabinose-5-phosphate isomerase (EC 5.3.1.13), encoded by F461_RS0109720. MetaNetX MNXR300.
- L-arabinitol + NADP+ <=> L-arabinose + H+ + NADPH in the cytosol. L-arabinitol:NADP oxidoreductase (EC 1.1.1.21), encoded by F461_RS0107705. MetaNetX MNXR757.
- L-Ribulose 5-phosphate <=> L-Xylulose 5-phosphate in the cytosol. L-ribulose-5-phosphate 3-epimerase (EC 5.1.3.22, 5.-.-.-), encoded by 1121444.3.624_38.peg. MetaNetX MNXR5347.